Protein lipoylation via endogenous pathway in Flavobacterium magnum

Class: Protein modification. Proteins placed by automatic annotation (unreviewed entries).

Sub-pathway: protein N(6)-(lipoyl)lysine from octanoyl-[acyl-carrier-protein]
Step 1 of 2: lipoyl(octanoyl) transferase (EC 2.3.1.181). Genes: lipB (HYN48_00735, A0A2S0RBT8)
  octanoyl-[ACP] + L-lysyl-[protein] = N(6)-octanoyl-L-lysyl-[protein] + holo-[ACP] + H(+) [RHEA:17665]
Step 2 of 2: lipoyl synthase (EC 2.8.1.8). Genes: lipA (HYN48_07110, A0A2S0RE20)
  [[Fe-S] cluster scaffold protein carrying a second [4Fe-4S](2+) cluster] + N(6)-octanoyl-L-lysyl-[protein] + 2 oxidized [2Fe-2S]-[ferredoxin] + 2 S-adenosyl-L-methionine + 4 H(+) = [[Fe-S] cluster scaffold protein] + N(6)-[(R)-dihydrolipoyl]-L-lysyl-[protein] + 4 Fe(3+) + 2 hydrogen sulfide + 2 5'-deoxyadenosine + 2 L-methionine + 2 reduced [2Fe-2S]-[ferredoxin] [RHEA:16585]
